Organism: Kosakonia cowanii JCM 10956 = DSM 18146. Proteins placed by automatic annotation (unreviewed entries).

Sub-pathway: D-glyceraldehyde 3-phosphate and acetaldehyde from 2-deoxy-alpha-D-ribose 1-phosphate
Step 2 of 2: deoxyribose-phosphate aldolase (EC 4.1.2.4). Genes: deoC (BWI95_02320, A0A807LD50)
  2-deoxy-D-ribose 5-phosphate = D-glyceraldehyde 3-phosphate + acetaldehyde [RHEA:12821]

Pathway: 2-deoxy-D-ribose 1-phosphate degradation (carbohydrate degradation) in Kosakonia cowanii JCM 10956 = DSM 18146.
